Heme O biosynthesis in Streptoalloteichus hindustanus

Class: Porphyrin-containing compound metabolism. Proteins placed by automatic annotation (unreviewed entries).

Sub-pathway: heme O from protoheme
Step 1 of 1: heme o synthase (EC 2.5.1.141). Genes: ctaB (SAMN05444320_102209, A0A1M4Y264), ctaB (SAMN05444320_11925, A0A1M5PQV7)
  heme b + (2E,6E)-farnesyl diphosphate + H2O = Fe(II)-heme o + diphosphate [RHEA:28070]
